Pyrimidine biosynthesis in Beggiatoa leptomitoformis D-402

Genome GCF_001305575.3 (Gammaproteobacteria); 10 of 10 orthologous groups present.

- PyrB, Asparta (COG0540; Hte carbamoyltransferase, catalytic subunit): AL038_RS17385 (WP_062154992.1, 327 aa)
- PyrC, Dihydroorotase (COG0418; EC 3.5.2.3): AL038_RS03865 (WP_062149298.1, 345 aa)
  (S)-dihydroorotate + H2O = N-carbamoyl-L-aspartate + H(+)
- AllB, Dihydroorotase (COG0044; EC 3.5.2.3): AL038_RS01085 (WP_201800116.1, 427 aa)
  (S)-dihydroorotate + H2O = N-carbamoyl-L-aspartate + H(+)
- PyrD, Dihydroorotate dehydrogenase (COG0167; EC 1.3.5.2): AL038_RS11100 (WP_062155480.1, 346 aa)
  (S)-dihydroorotate + a quinone = orotate + a quinol
- PyrE, Orotate phosphoribosyltransferase (COG0461; EC 2.4.2.10): AL038_RS02155 (WP_062155304.1, 214 aa)
  orotidine 5'-phosphate + diphosphate = orotate + 5-phospho-alpha-D-ribose 1-diphosphate
- PyrF, Orotidine-5'-phosphate decarboxylase (COG0284; EC 4.1.1.23): AL038_RS14480 (WP_062153981.1, 233 aa)
  orotidine 5'-phosphate + H(+) = UMP + CO2
- Adk, Adenylate kinase (COG0563; EC 2.7.4.3): AL038_RS06380 (WP_062150612.1, 217 aa)
  AMP + ATP = 2 ADP
- PyrH, Uridylate kinase (COG0528; EC 2.7.4.22): AL038_RS15265 (WP_062154248.1, 242 aa)
  UMP + ATP = UDP + ADP
- Ndk, Nucleoside diphosphate kinase (COG0105; EC 2.7.4.6): AL038_RS08135 (WP_062151570.1, 144 aa)
  (1) a ribonucleoside 5'-diphosphate + ATP = a ribonucleoside 5'-triphosphate + ADP. (2) a 2'-deoxyribonucleoside 5'-diphosphate + ATP = a 2'-deoxyribonucleoside 5'-triphosphate + ADP
- PyrG, CTP synthase (UTP-ammonia lyase) (COG0504; EC 6.3.4.2): AL038_RS08425 (WP_201800145.1, 546 aa)
  UTP + L-glutamine + ATP + H2O = CTP + L-glutamate + ADP + phosphate + 2 H(+)
